Pathway: Degradation of flavonoids - Pseudomonas lijiangensis
KEGG pathway plij00946
Organism: Pseudomonas lijiangensis (Prokaryotes > Bacteria > other Gammaproteobacteria > Pseudomonas)
The steps and any description are KEGG's general ones. This genome's genes are matched to them by orthology.
Class: Metabolism > Biosynthesis of other secondary metabolites

Reactions:
* Daidzin => Daidzein. Daidzin + H2O <=> Daidzein + beta-D-Glucose (R13051, EC 3.2.1.21). Catalysed by beta-glucosidase: KQP88_09275, KQP88_12925, bglX (KQP88_19370).
* Genistin => Genistein. Genistin + H2O <=> Genistein + beta-D-Glucose (R13052, EC 3.2.1.21). Catalysed by beta-glucosidase: KQP88_09275, KQP88_12925, bglX.
* Isoquercitrin => Quercetin. Isoquercitrin + H2O <=> Quercetin + beta-D-Glucose (R13065, EC 3.2.1.21). Catalysed by beta-glucosidase: KQP88_09275, KQP88_12925, bglX.
* Naringenin 7-O-beta-D-glucoside => Naringenin. Naringenin 7-O-beta-D-glucoside + H2O <=> Naringenin + beta-D-Glucose (R13081, EC 3.2.1.21). Catalysed by beta-glucosidase: KQP88_09275, KQP88_12925, bglX.
